# Fatty acid biosynthesis - Novosphingobium aeonii I1
KEGG pathway naeo00061
Organism: Novosphingobium aeonii I1 (Prokaryotes > Bacteria > Alphaproteobacteria > Sphingomonadales)
Projected from a reference pathway through KEGG orthologs, so not all of it need apply to this organism.
Only part of this genome's gene assignments is listed here.
Class: Metabolism > Lipid metabolism

## Reactions
* Acetyl-[acyl-carrier protein] + Malonyl-[acyl-carrier protein] => Acetoacetyl-[acp]. Acetyl-[acyl-carrier protein] + Malonyl-[acyl-carrier protein] <=> Acetoacetyl-[acp] + CO2 + Acyl-carrier protein (R04355, EC 2.3.1.179). Catalysed by 3-oxoacyl-[acyl-carrier-protein] synthase II: fabF (ACLIMP_08540).
* Butyryl-[acp] + Malonyl-[acyl-carrier protein] => 3-Oxohexanoyl-[acp]. Butyryl-[acp] + Malonyl-[acyl-carrier protein] <=> 3-Oxohexanoyl-[acp] + CO2 + Acyl-carrier protein (R04952, EC 2.3.1.179). Catalysed by 3-oxoacyl-[acyl-carrier-protein] synthase II: fabF.
* Hexanoyl-[acp] + Malonyl-[acyl-carrier protein] => 3-Oxooctanoyl-[acp]. Hexanoyl-[acp] + Malonyl-[acyl-carrier protein] <=> 3-Oxooctanoyl-[acp] + CO2 + Acyl-carrier protein (R04957, EC 2.3.1.179). Catalysed by 3-oxoacyl-[acyl-carrier-protein] synthase II: fabF.
* Octanoyl-[acp] + Malonyl-[acyl-carrier protein] => 3-Oxodecanoyl-[acp]. Octanoyl-[acp] + Malonyl-[acyl-carrier protein] <=> 3-Oxodecanoyl-[acp] + CO2 + Acyl-carrier protein (R04960, EC 2.3.1.179). Catalysed by 3-oxoacyl-[acyl-carrier-protein] synthase II: fabF.
* Decanoyl-[acp] + Malonyl-[acyl-carrier protein] => 3-Oxododecanoyl-[acp]. Decanoyl-[acp] + Malonyl-[acyl-carrier protein] <=> 3-Oxododecanoyl-[acp] + CO2 + Acyl-carrier protein (R04963, EC 2.3.1.179). Catalysed by 3-oxoacyl-[acyl-carrier-protein] synthase II: fabF.
* Dodecanoyl-[acyl-carrier protein] + Malonyl-[acyl-carrier protein] => 3-Oxotetradecanoyl-[acp]. Dodecanoyl-[acyl-carrier protein] + Malonyl-[acyl-carrier protein] <=> 3-Oxotetradecanoyl-[acp] + CO2 + Acyl-carrier protein (R04726, EC 2.3.1.179). Catalysed by 3-oxoacyl-[acyl-carrier-protein] synthase II: fabF.
* Tetradecanoyl-[acp] + Malonyl-[acyl-carrier protein] => 3-Oxohexadecanoyl-[acp]. Tetradecanoyl-[acp] + Malonyl-[acyl-carrier protein] <=> 3-Oxohexadecanoyl-[acp] + CO2 + Acyl-carrier protein (R04968, EC 2.3.1.179). Catalysed by 3-oxoacyl-[acyl-carrier-protein] synthase II: fabF.
* Acetyl-CoA + Malonyl-[acyl-carrier protein] => Acetoacetyl-[acp]. Acetyl-CoA + Malonyl-[acyl-carrier protein] <=> Acetoacetyl-[acp] + CoA + CO2 (R10707, EC 2.3.1.180). Catalysed by 3-oxoacyl-[acyl-carrier-protein] synthase III: ACLIMP_10245.
* Acyl-[acyl-carrier protein] + Malonyl-[acyl-carrier protein] => 3-Oxoacyl-[acyl-carrier protein]. Acyl-[acyl-carrier protein] + Malonyl-[acyl-carrier protein] <=> 3-Oxoacyl-[acyl-carrier protein] + CO2 + Acyl-carrier protein (R02768, EC 2.3.1.179). Catalysed by 3-oxoacyl-[acyl-carrier-protein] synthase II: fabF.
* Hexadecanoyl-[acp] + Malonyl-[acyl-carrier protein] => 3-Oxostearoyl-[acp]. Hexadecanoyl-[acp] + Malonyl-[acyl-carrier protein] <=> 3-Oxostearoyl-[acp] + Acyl-carrier protein + CO2 (R07762, EC 2.3.1.179). Catalysed by 3-oxoacyl-[acyl-carrier-protein] synthase II: fabF.
